Clusters of the STRING functional association network
Organism: Thermococcus kodakarensis KOD1

Mixed, incl. mRNA interferase PemK-like, and Class III signal peptide: TK_RS06120, TK_RS06125, TK_RS06130, TK_RS06135, TK_RS06140, TK_RS12330, TK_RS06150
Mostly uncharacterized, incl. Helicase HerA, central domain, and PIN family, putative toxin-antitoxin system toxin component: TK_RS06675, TK_RS06680, TK_RS06685, TK1346, TK_RS06695, TK_RS06700, TK_RS06705, TK_RS06710, TK_RS06715, TK_RS06720, TK_RS06725, TK_RS12040, TK_RS06730, TK_RS06735, TK_RS06740, TK_RS06745, TK_RS06750, TK_RS06755, TK_RS06765
Mixed, incl. PIN family, putative toxin-antitoxin system toxin component, and Coiled coil: TK_RS06675, TK_RS06680, TK_RS06685, TK1346, TK_RS06695, TK_RS06700, TK_RS06705, TK_RS06710, TK_RS06715, TK_RS06720, TK_RS06725
Uncharacterized: TK_RS06685, TK_RS06695, TK_RS06700, TK_RS06705, TK_RS06710
Mostly uncharacterized, incl. Helicase HerA, central domain: TK_RS12040, TK_RS06730, TK_RS06735, TK_RS06740, TK_RS06745, TK_RS06750, TK_RS06755
Prefoldin: pfdB, pfdA1, pfdA2, TK_RS05520, thsB
Mixed, incl. tRNA 3-end processing, and FomD-like superfamily: TK_RS05250, rnz, cca, nac, endA, fau-1
Mixed, incl. Antigen processing-Cross presentation, and Type 1 protein exporter: TK_RS11630, TK_RS11635, TK_RS05615, TK_RS05695, TK_RS05705, TK_RS06235, lon, glpK, TK_RS07105, TK_RS07110, psmB1, TK_RS07225, psmA, psmB2, pan
Antigen processing-Cross presentation, and Vps4 C terminal oligomerisation domain: TK_RS05615, TK_RS05695, TK_RS05705, TK_RS06235, lon, glpK, TK_RS07225, psmA, psmB2, pan
Proteasome, and Glycerolipid metabolism: TK_RS06235, glpK, psmA, psmB2, pan
Mixed, incl. DNA replication, and DNA damage: pol, TK_RS00475, TK_RS00835, TK_RS01480, pcn1, TK_RS02640, pcn2, mutS2, rnhB, TK_RS04000, TK_RS05000, smc, TK_RS05010, topA, nth, TK_RS05685, hjc, gan, fen, TK_RS06760, priL, priS, nucS, radA, TK_RS09510, cdc6, polB, polC, TK_RS09530, TK_RS09810, TK_RS09815, TK_RS09820, scpB, lig, rad50, mre11, rfcS, rfcL, radB
DNA replication, and DNA damage: pol, TK_RS00475, TK_RS00835, TK_RS01480, pcn1, pcn2, rnhB, TK_RS04000, topA, nth, TK_RS05685, hjc, fen, TK_RS06760, priL, priS, nucS, radA, TK_RS09510, cdc6, polB, polC, TK_RS09530, lig, rad50, mre11, rfcS, rfcL, radB
DNA replication, and DNA repair: pol, TK_RS00475, TK_RS00835, TK_RS01480, pcn1, pcn2, rnhB, TK_RS04000, topA, nth, TK_RS05685, fen, TK_RS06760, priL, priS, cdc6, polB, polC, TK_RS09530, lig, rad50, mre11, rfcS, rfcL
DNA replication, and MCM complex: pol, TK_RS00475, pcn2, rnhB, TK_RS06760, priL, priS, cdc6, polB, polC, TK_RS09530, rfcS, rfcL
Replication fork, and DNA clamp superfamily: pol, pcn2, priL, priS, rfcS, rfcL
Double-strand break repair, and DNA topoisomerase, type IA, central: topA, TK_RS05685, lig, rad50, mre11
DNA recombination, and Ion channel: hjc, nucS, radA, TK_RS09510, radB
Mixed, incl. Chromosome segregation, and OB-fold nucleic acid binding domain: TK_RS05000, smc, TK_RS05010, TK_RS09810, TK_RS09815, TK_RS09820, scpB
Mixed, incl. AAA domain, and Telomere recombination: TK_RS04660, TK_RS04665, TK_RS04670, TK_RS04680, minD, TK_RS04690, TK_RS04695
Mixed, incl. Methyltransferase complex, and (Uracil-5)-methyltransferase family: TK_RS04825, TK_RS04830, rlmD, TK_RS06590, TK_RS06595
Mostly uncharacterized, incl. eRF1 domain 3, and Creatinase, N-terminal: mat, TK_RS02700, pelA, TK_RS04750, TK_RS04755, pepQ, TK_RS04765, trm1, TK_RS04780, bpsA, TK_RS08450
Mixed, incl. eRF1 domain 3, and Toxin-antitoxin system, RelE/ParE toxin family: pelA, TK_RS04750, TK_RS04755, TK_RS04765, trm1, TK_RS04780
Mixed, incl. Creatinase, N-terminal, and DegT/DnrJ/EryC1/StrS aminotransferase family: mat, TK_RS02700, pepQ, bpsA, TK_RS08450
Mixed, incl. Pantothenate and CoA biosynthesis, and Inositol phosphate metabolism: panB, coaBC, TK_RS02650, TK_RS02655, TK_RS03890, suhB, TK_RS03900, egsA, TK_RS03910, TK_RS05415, TK_RS05585, ribK, TK_RS06625, TK_RS06630, TK_RS07220, TK_RS07245, TK_RS07250, TK_RS07255, TK_RS08410, TK_RS08475, yjjX, TK_RS09870, TK_RS10170, TK_RS10175, coaD, TK_RS10750, arcS, TK_RS10840, TK_RS11015, ribL, TK_RS11460, TK_RS11470, TK_RS11475, TK_RS11480, TK_RS11485, TK_RS11490, TK_RS11495
Mixed, incl. Pantothenate and CoA biosynthesis, and RNA binding: panB, coaBC, TK_RS02650, TK_RS02655, TK_RS03890, TK_RS03900, egsA, TK_RS03910, TK_RS05415, TK_RS05585, TK_RS06625, TK_RS06630, TK_RS07220, TK_RS07245, TK_RS07250, TK_RS07255, TK_RS08410, TK_RS08475, yjjX, TK_RS09870, TK_RS10170, TK_RS10175, coaD, TK_RS10750, arcS, TK_RS10840, TK_RS11015
Mixed, incl. PhoU domain, and ELP3/YhcC: TK_RS02650, TK_RS02655, TK_RS03890, TK_RS03900, egsA, TK_RS03910, TK_RS05415, TK_RS05585, TK_RS07245, TK_RS07250, TK_RS07255, TK_RS10170, TK_RS10175, arcS, TK_RS10840
Mixed, incl. PhoU domain, and ELP3/YhcC: TK_RS05415, TK_RS05585, TK_RS07245, TK_RS07250, TK_RS07255, arcS, TK_RS10840
Pantothenate and CoA biosynthesis, and RNA binding: panB, coaBC, TK_RS06625, TK_RS06630, TK_RS07220, TK_RS08410, TK_RS08475, TK_RS09870, coaD, TK_RS10750, TK_RS11015
Coenzyme A biosynthetic process: panB, coaBC, TK_RS08410, TK_RS09870, TK_RS10750
Inositol phosphate metabolism, and FMN metabolic process: suhB, ribK, ribL, TK_RS11460, TK_RS11470, TK_RS11475, TK_RS11480
Nucleoside monophosphate metabolic process, and Pyrimidine metabolism: TK_RS00770, guaAA, guaAB, guaB, purP, purL, purQ, purS, TK_RS01000, purD, purT, purM, purC, purF, pyrH, TK_RS01670, purO, TK_RS02125, purC-2, TK_RS02745, purB, adk, purK, purE, thyX, thiL, purA, surE, pyrG, TK_RS05980, upp, ndk, tdk, tmk, dcd, TK_RS07120, TK_RS07415, adkA, TK_RS08680, pyrC, pyrK, TK_RS10585, pyrE, pyrB, TK_RS11355, pyrD, pyrF, TK_RS11575, TK_RS11580
Ribonucleoside monophosphate biosynthetic process: TK_RS00770, guaAA, guaAB, guaB, purP, purL, purQ, purS, TK_RS01000, purD, purT, purM, purC, purF, pyrH, purO, TK_RS02125, purC-2, purB, purK, purE, purA, surE, TK_RS05980, upp, pyrC, pyrK, TK_RS10585, pyrE, pyrB, pyrD, pyrF
Purine biosynthesis: TK_RS00770, guaAA, guaAB, guaB, purL, purQ, purS, purD, purT, purM, purC, purF, purC-2, purB, purK, purE, purA, surE, TK_RS10585
De novo IMP biosynthetic process: purL, purQ, purS, purD, purT, purM, purF, purC-2, purB, purK, purE, purA
Purine nucleobase metabolic process, and Phosphoribosylformylglycinamidine synthase activity: purL, purQ, purS, purD, purM, purF
GMP biosynthesis, and Inosine triphosphate pyrophosphatase-like: guaAA, guaAB, guaB, surE, TK_RS10585
De novo UMP biosynthetic process: TK_RS05980, pyrC, pyrE, pyrB, pyrF
Pyrimidine metabolism, and Thiamine metabolism: TK_RS01670, TK_RS02745, adk, thyX, thiL, pyrG, ndk, tdk, tmk, dcd, TK_RS07120, TK_RS07415, adkA, TK_RS08680, TK_RS11355, TK_RS11575, TK_RS11580
Pyrimidine nucleoside triphosphate biosynthetic process, and Oxidoreductase activity, acting on CH or CH2 groups: pyrG, ndk, dcd, TK_RS11575, TK_RS11580
Adenylate kinase activity, and DNA synthesis: TK_RS01670, adk, TK_RS07415, adkA, TK_RS08680
